Pentose phosphate pathway in Aeromicrobium endophyticum

Class: Carbohydrate degradation. Proteins placed by automatic annotation (unreviewed entries).

Sub-pathway: D-glyceraldehyde 3-phosphate and beta-D-fructose 6-phosphate from D-ribose 5-phosphate and D-xylulose 5-phosphate (non-oxidative stage)
Step 2 of 3: transaldolase (EC 2.2.1.2). Genes: tal (DX116_13990, A0A371P2U3)
  D-sedoheptulose 7-phosphate + D-glyceraldehyde 3-phosphate = D-erythrose 4-phosphate + beta-D-fructose 6-phosphate [RHEA:17053]

Sub-pathway: D-ribulose 5-phosphate from D-glucose 6-phosphate (oxidative stage)
Step 1 of 3: glucose-6-phosphate dehydrogenase (NADP(+)) (EC 1.1.1.49); glucose-6-phosphate dehydrogenase [NAD(P)(+)] (EC 1.1.1.363). Genes: zwf (DX116_14000, A0A371P2U2), zwf (DX116_01365, A0A371P8P0), zwf (DX116_01275, A0A371P8P1)
  D-glucose 6-phosphate + NADP(+) = 6-phospho-D-glucono-1,5-lactone + NADPH + H(+) [RHEA:15841]
Step 2 of 3: 6-phosphogluconolactonase (EC 3.1.1.31). Genes: pgl (DX116_14010, A0A371P2Z0)
  6-phospho-D-glucono-1,5-lactone + H2O = 6-phospho-D-gluconate + H(+) [RHEA:12556]
